FAD biosynthesis in Tenacibaculum maritimum NCIMB 2154

Class: Cofactor biosynthesis. Proteins placed by automatic annotation (unreviewed entries).

Sub-pathway: FAD from FMN
Step 1 of 1: FAD synthase (EC 2.7.7.2); riboflavin kinase (EC 2.7.1.26). Genes: ribF (MARIT_0215, A0A2H1E667)
  FMN + ATP + H(+) = FAD + diphosphate [RHEA:17237]
  riboflavin + ATP = FMN + ADP + H(+) [RHEA:14357]
